Organism: Microlunatus elymi. Proteins placed by automatic annotation (unreviewed entries).

Sub-pathway: menaquinol from 1,4-dihydroxy-2-naphthoate
Step 1 of 2: 1,4-dihydroxy-2-naphthoate polyprenyltransferase (EC 2.5.1.74). Genes: menA (FOE78_22825, A0A516Q6H1)
  an all-trans-polyprenyl diphosphate + 1,4-dihydroxy-2-naphthoate + H(+) = a 2-demethylmenaquinol + CO2 + diphosphate [RHEA:26478]

Not placed at a step:
Member: o-succinylbenzoate synthase (EC 4.2.1.113). Genes: menC (FOE78_22815, A0A516Q6H0)
  (1R,6R)-6-hydroxy-2-succinyl-cyclohexa-2,4-diene-1-carboxylate = 2-succinylbenzoate + H2O [RHEA:10196]
Member: 2-succinyl-5-enolpyruvyl-6-hydroxy-3-cyclohexene-1-carboxylic-acid synthase (EC 2.2.1.9). Genes: menD (FOE78_22810, A0A516Q4I7)
  isochorismate + 2-oxoglutarate + H(+) = 5-enolpyruvoyl-6-hydroxy-2-succinyl-cyclohex-3-ene-1-carboxylate + CO2 [RHEA:25593]
Member: 1,4-dihydroxy-2-naphthoyl-CoA synthase (EC 4.1.3.36). Genes: menB (FOE78_03085, A0A516PV88)
  2-succinylbenzoyl-CoA + H(+) = 1,4-dihydroxy-2-naphthoyl-CoA + H2O [RHEA:26562]
Other members. Genes: menC (FOE78_15350, A0A516Q107)

Pathway: menaquinone biosynthesis (quinol/quinone metabolism) in Microlunatus elymi.
